# Photosynthesis > photorespiration > glycine decarboxylase complex > glycine dehydrogenase component P-protein

Organism: Sorghum bicolor
Source: MapMan bin assignment (PLAZA 5.0)

Genes assigned to this bin (1):
- LOC8066987 (glycine dehydrogenase (decarboxylating), mitochondrial)

Identifier: 1.3.4.1
Parent bin: Photosynthesis > photorespiration > glycine decarboxylase complex
